Pathway: Purine metabolism - Streptomyces sediminicola SCSIO 75703
KEGG pathway ssel00230
Organism: Streptomyces sediminicola SCSIO 75703
The steps and any description are KEGG's general ones. This genome's genes are matched to them by orthology.
Only part of this genome's gene assignments is listed here.
Class: Metabolism > Nucleotide metabolism

De novo purine biosynthesis, PRPP + glutamine => IMP (module M00048, complete in this genome):
(1) 5-Phospho-alpha-D-ribose 1-diphosphate + L-Glutamine => 5-Phosphoribosylamine. 5-Phosphoribosylamine + Diphosphate + L-Glutamate <=> L-Glutamine + 5-Phospho-alpha-D-ribose 1-diphosphate + H2O (R01072, EC 2.4.2.14). Catalysed by amidophosphoribosyltransferase: purF (VM636_16155).
(2) 5-Phosphoribosylamine => 5'-Phosphoribosylglycinamide. Reaction R04144.
(3) 5'-Phosphoribosylglycinamide => 5'-Phosphoribosyl-N-formylglycinamide. Reaction R04325 or R06974.
(4) 5'-Phosphoribosyl-N-formylglycinamide => 2-(Formamido)-N1-(5'-phosphoribosyl)acetamidine. ATP + 5'-Phosphoribosyl-N-formylglycinamide + L-Glutamine + H2O <=> ADP + Orthophosphate + 2-(Formamido)-N1-(5'-phosphoribosyl)acetamidine + L-Glutamate (R04463, EC 6.3.5.3). Catalysed by phosphoribosylformylglycinamidine synthase subunit PurL: purL (VM636_16140).
(5) 2-(Formamido)-N1-(5'-phosphoribosyl)acetamidine => Aminoimidazole ribotide. ATP + 2-(Formamido)-N1-(5'-phosphoribosyl)acetamidine <=> ADP + Orthophosphate + Aminoimidazole ribotide (R04208, EC 6.3.3.1). Catalysed by phosphoribosylformylglycinamidine cyclo-ligase: purM (VM636_16160).
(6) Aminoimidazole ribotide => 5-Carboxyamino-1-(5-phospho-D-ribosyl)imidazole. Reaction R07404.
(7) 5-Carboxyamino-1-(5-phospho-D-ribosyl)imidazole <=> 1-(5-Phospho-D-ribosyl)-5-amino-4-imidazolecarboxylate. Reaction R07405.
(8) 1-(5-Phospho-D-ribosyl)-5-amino-4-imidazolecarboxylate <=> 1-(5'-Phosphoribosyl)-5-amino-4-(N-succinocarboxamide)-imidazole. Reaction R04591.
(9) 1-(5'-Phosphoribosyl)-5-amino-4-(N-succinocarboxamide)-imidazole <=> 1-(5'-Phosphoribosyl)-5-amino-4-imidazolecarboxamide. 1-(5'-Phosphoribosyl)-5-amino-4-(N-succinocarboxamide)-imidazole <=> Fumarate + 1-(5'-Phosphoribosyl)-5-amino-4-imidazolecarboxamide (R04559, EC 4.3.2.2). Catalysed by adenylosuccinate lyase: purB (VM636_26015).
(10) 1-(5'-Phosphoribosyl)-5-amino-4-imidazolecarboxamide => 1-(5'-Phosphoribosyl)-5-formamido-4-imidazolecarboxamide. 10-Formyltetrahydrofolate + 1-(5'-Phosphoribosyl)-5-amino-4-imidazolecarboxamide <=> Tetrahydrofolate + 1-(5'-Phosphoribosyl)-5-formamido-4-imidazolecarboxamide (R04560, EC 2.1.2.3). Catalysed by phosphoribosylaminoimidazolecarboxamide formyltransferase / IMP cyclohydrolase: purH (VM636_11665).
(11) 1-(5'-Phosphoribosyl)-5-formamido-4-imidazolecarboxamide <=> IMP. IMP + H2O <=> 1-(5'-Phosphoribosyl)-5-formamido-4-imidazolecarboxamide (R01127, EC 3.5.4.10). Catalysed by phosphoribosylaminoimidazolecarboxamide formyltransferase / IMP cyclohydrolase: purH.

Further reactions:
* Hypoxanthine => Xanthine. Hypoxanthine + NAD+ + H2O <=> Xanthine + NADH + H+ (R01768, EC 1.17.1.4). Catalysed by xanthine dehydrogenase YagR molybdenum-binding subunit: VM636_00795.
* Xanthine => Urate. Xanthine + NAD+ + H2O <=> Urate + NADH + H+ (R02103, EC 1.17.1.4). Catalysed by xanthine dehydrogenase YagR molybdenum-binding subunit: VM636_00795.
* Allantoate <=> Urea. Allantoate + H2O <=> (S)-Ureidoglycolate + Urea (R02422, EC 3.5.3.4). Catalysed by allantoicase: alc (VM636_04505).
* N6-(1,2-Dicarboxyethyl)-AMP => AMP. N6-(1,2-Dicarboxyethyl)-AMP <=> Fumarate + AMP (R01083, EC 4.3.2.2). Catalysed by adenylosuccinate lyase: purB.
* Xanthosine 5'-phosphate => GMP. ATP + Xanthosine 5'-phosphate + Ammonia <=> AMP + Diphosphate + GMP (R01230, EC 6.3.5.2). Catalysed by GMP synthase (glutamine-hydrolysing): guaA (VM636_11805).
* Xanthosine 5'-phosphate => GMP. ATP + Xanthosine 5'-phosphate + L-Glutamine + H2O <=> AMP + Diphosphate + GMP + L-Glutamate (R01231, EC 6.3.5.2). Catalysed by GMP synthase (glutamine-hydrolysing): guaA.
* Hypoxanthine => IMP. IMP + Diphosphate <=> Hypoxanthine + 5-Phospho-alpha-D-ribose 1-diphosphate (R01132, EC 2.4.2.8). Catalysed by hypoxanthine phosphoribosyltransferase: hpt (VM636_13585).
* Xanthine => Xanthosine 5'-phosphate. Xanthosine 5'-phosphate + Diphosphate <=> Xanthine + 5-Phospho-alpha-D-ribose 1-diphosphate (R02142, EC 2.4.2.8). Catalysed by hypoxanthine phosphoribosyltransferase: hpt.
* GMP => IMP. IMP + Ammonia + NADP+ <=> GMP + NADPH + H+ (R01134, EC 1.7.1.7). Catalysed by GMP reductase: VM636_25270.
* Guanine => GMP. GMP + Diphosphate <=> Guanine + 5-Phospho-alpha-D-ribose 1-diphosphate (R01229, EC 2.4.2.8). Catalysed by hypoxanthine phosphoribosyltransferase: hpt.
* N6-Succino-2-amino-2'-deoxyadenylate => dZMP. N6-Succino-2-amino-2'-deoxyadenylate <=> dZMP + Fumarate (R12851, EC 4.3.2.2). Catalysed by adenylosuccinate lyase: purB.
* alpha-D-Ribose 1-phosphate <=> D-Ribose 5-phosphate (R01057, EC 5.4.2.2). Catalysed by phosphoglucomutase: pgm (VM636_28905).
* Sulfate => Adenylyl sulfate. ATP + Sulfate <=> Diphosphate + Adenylyl sulfate (R00529, EC 2.7.7.4). Catalysed by sulfate adenylyltransferase subunit 2: cysD (VM636_05230).
* Adenylyl sulfate => 3'-Phosphoadenylyl sulfate. ATP + Adenylyl sulfate <=> ADP + 3'-Phosphoadenylyl sulfate (R00509, EC 2.7.1.25). Catalysed by adenylylsulfate kinase: cysC (VM636_05225).

Modules complete in this genome:
* De novo purine biosynthesis, PRPP + glutamine => IMP (M00048)
* Adenine ribonucleotide biosynthesis, IMP => ADP,ATP (M00049)
* Purine degradation, xanthine => urea (M00546)
